Organism: Rufibacter radiotolerans. Proteins placed by automatic annotation (unreviewed entries).

Member: 6-carboxytetrahydropterin synthase (EC 4.1.2.50). Genes: TH63_11275 (A0A0H4VQ98), TH63_01710 (A0A0H4W2G8), TH63_11795 (A0A0H4W6V8)
  7,8-dihydroneopterin 3'-triphosphate + H2O = 6-carboxy-5,6,7,8-tetrahydropterin + triphosphate + acetaldehyde + 2 H(+) [RHEA:27966]
Member: 7-carboxy-7-deazaguanine synthase (EC 4.3.99.3). Genes: queE (TH63_06335, A0A0H4VQB9)
  6-carboxy-5,6,7,8-tetrahydropterin + H(+) = 7-carboxy-7-carbaguanine + NH4(+) [RHEA:27974]

Pathway: 7-cyano-7-deazaguanine biosynthesis (purine metabolism) in Rufibacter radiotolerans.
